Organism: Ruminiclostridium cellulolyticum H10, genome GCF_000022065.1 (Clostridia); 1 of 25 orthologous groups of one pathway present.

- TssI, Type VI secretion system spike component VgrG/TssI (COG3501): CCEL_RS07600 (WP_015925002.1, 239 aa)
Not found in this genome: TssA (COG3515), TssB (COG3516), TssC (COG3517), TssD (COG3157), TssE (COG3518), TssF (COG3519), TssG (COG3520), TssJ (COG3521), TssK (COG3522), TssL (COG3455), TssM (COG3523), TssN (COG6047), TssO (COG6048), Fha1 (COG3456), PAAR (COG4104), TagF (COG3913), TagJ (COG4455), TagO (COG6040), Tai4 (COG6045), Tsi6 (COG6042), Tsi6 (COG6043), TsiV (COG6046), Tae4 (COG6044), VasL (COG6041)

Pathway or system: Type VI secretion system.
